Organism: Ziziphus jujuba
Source: PlantRegMap
Method: promoter motif matches that lie in conserved elements or pass the FunTFBS conservation filter

Targets with a functional binding site (FunTFBS) (98):
LOC107403942, LOC107404553, LOC107404865, LOC107404869, LOC107405090, LOC107405383, LOC107405398, LOC107405404, LOC107405765, LOC107406101, LOC107406326, LOC107406768, LOC107406770, LOC107406815, LOC107406910, LOC107407348, LOC107407723, LOC107410251, LOC107410607, LOC107410979, LOC107411084, LOC107411732, LOC107412162, LOC107412418, LOC107413057,
LOC107413137, LOC107413416, LOC107413523, LOC107413786, LOC107413799, LOC107413895, LOC107414255, LOC107414602, LOC107415122, LOC107415357, LOC107415400, LOC107415637, LOC107417142, LOC107417609, LOC107417650, LOC107417713, LOC107417835, LOC107418223, LOC107418737, LOC107419836, LOC107419958, LOC107420003, LOC107420414, LOC107420502, LOC107420570,
LOC107421178, LOC107421315, LOC107421383, LOC107421586, LOC107421726, LOC107422009, LOC107422318, LOC107422900, LOC107423517, LOC107423790, LOC107423952, LOC107424185, LOC107425089, LOC107425400, LOC107425894, LOC107426068, LOC107426069, LOC107426136, LOC107426996, LOC107427270, LOC107427345, LOC107427383, LOC107427638, LOC107427925, LOC107428080,
LOC107428081, LOC107428134, LOC107428220, LOC107428222, LOC107428433, LOC107428997, LOC107429117, LOC107429327, LOC107430863, LOC107431034, LOC107431185, LOC107431970, LOC107432301, LOC107433104, LOC107433212, LOC107433213, LOC107433554, LOC107433712, LOC107434378, LOC107434447, LOC107434912, LOC107435054, TRNAK-UUU

Targets with a motif in a conserved element (343):
LOC107434438, LOC107420629, LOC107429813, LOC107404180, LOC107417237, LOC107431085, LOC107435928, LOC107415174, LOC107431635, LOC107426030, LOC107429599, LOC107429407, LOC107404421, LOC107421083, LOC107406729, LOC107424581, LOC107404919, LOC107420965, LOC107412223, LOC107428788, LOC107431449, LOC107421277, LOC107428780, LOC107424671, LOC107429839,
LOC107406601, LOC107423224, LOC107424397, LOC107420636, LOC107434634, LOC107421159, LOC107412120, LOC107418366, LOC107423536, LOC107426308, LOC107411283, LOC107422377, LOC107422733, LOC107434608, LOC107416963, LOC107420892, LOC107415649, LOC107426844, LOC107410539, LOC107435943, LOC107407005, LOC107426177, LOC107429222, LOC107433820, LOC107433697,
LOC107412551, LOC107434301, LOC107412846, LOC107435993, LOC107420463, LOC107417007, LOC107424599, LOC107418379, LOC107411337, LOC107425903, LOC107421876, LOC107420256, LOC107411131, LOC107410323, LOC107404692, LOC107412671, LOC107428109, LOC107429154, LOC107417669, LOC107414704, LOC107433390, LOC107426725, LOC107429413, LOC107417366, LOC107430234,
TRNAR-CCG, LOC107423462, LOC107411261, LOC107426710, LOC107415646, LOC107403984, LOC107424151, LOC107419561, LOC107432234, LOC107422950, LOC107424217, LOC107425786, LOC107417119, TRNAR-ACG, LOC107424542, LOC107425154, LOC107417170, LOC107416134, LOC107413164, LOC107414155, LOC107421119, LOC107415948, LOC107423418, LOC107403997, LOC107411473,
LOC107429827, LOC107404383, LOC107426810, LOC107424749, LOC107430058, LOC107410538, LOC107403723, LOC107413578, LOC107432538, LOC107404545, LOC107417677, LOC107406285, LOC107426624, LOC107411614, LOC107417370, LOC107427173, LOC107419999, LOC107430209, LOC107427351, LOC107413913, LOC107432555, LOC107421757, LOC107423416, LOC107419901, LOC107410558,
LOC107411658, LOC107421836, LOC107431568, LOC107421699, LOC107420929, LOC107405796, LOC107420330, TRNAI-UAU, LOC107405968, LOC107403270, LOC107421098, LOC107431613, LOC107405183, LOC107404697, LOC107424606, LOC107403787, LOC107403750, LOC107429556, LOC107432528, LOC107417738, LOC107420269, LOC107419066, LOC107412041, LOC107425966, LOC107418005,
LOC107415064, LOC107410361, LOC107426857, LOC107418479, LOC107414872, LOC107418962, LOC107434185, LOC107412953, LOC107406940, LOC107421532, LOC107406367, LOC107411024, LOC107424608, LOC107417837, LOC107431959, LOC107411277, LOC107431559, LOC107415091, LOC107419896, LOC107419369, LOC107432186, LOC107428762, LOC107426414, LOC107431537, LOC107424716,
LOC107421554, LOC107415038, LOC107420984, LOC107431976, LOC107411842, LOC107429575, LOC107403424, LOC107432404, LOC107423422, LOC107428958, LOC107410262, LOC107404374, LOC107410831, LOC107423071, LOC107412952, LOC107415500, LOC107424512, LOC107426075, LOC107422611, LOC107426396, LOC107430114, LOC107413844, LOC107422617, LOC107426796, LOC107417732,
LOC107418674, LOC107434907, LOC107414100, LOC107429679, LOC107424715, LOC107434020, LOC107415929, LOC107412735, LOC107414029, LOC107413732, LOC107413917, LOC107429004, LOC107422366, LOC107411049, LOC107417613, LOC107423580, LOC107413884, LOC107419698, LOC107411154, LOC107425437, LOC107410540, LOC107415732, LOC107422569, LOC107412520, LOC107428505,
LOC107424632, LOC107420245, LOC107423025, LOC107434557, LOC107433825, LOC107414281, LOC107424589, LOC107407548, LOC107431222, LOC107420752, LOC107404639, LOC107421553, LOC107414985, LOC107407480, LOC107422241, LOC107430726, LOC107414902, LOC107414664, LOC107428487, LOC107412933, LOC107403589, LOC107415348, LOC107414676, LOC107423787, LOC107405512,
LOC107433516, LOC107421097, LOC107429541, LOC107432632, LOC107426770, LOC107432628, LOC107411282, LOC107431692, LOC107431754, LOC107435609, LOC107413849, LOC107431229, LOC107426267, LOC107417116, LOC107420108, LOC107413309, LOC107406999, LOC107410309, LOC107412503, LOC107406295, LOC107431598, LOC107431750, TRNAP-CGG, LOC107407359, LOC107431299,
LOC107423841, LOC107424575, TRNAV-AAC, LOC107417800, LOC107411058, LOC107426574, LOC107426786, LOC107423646, LOC107405464, LOC107424501, LOC107431666, LOC107432345, LOC107424941, LOC107430563, LOC107420661, LOC107406984, LOC107412744, LOC107407247, LOC107423446, LOC107431283, LOC107431749, LOC107412353, LOC107405536, LOC107425401, LOC107423959,
LOC107431288, LOC107425016, LOC107419955, LOC107420725, LOC107420837, LOC107427384, LOC107416575, LOC107435169, LOC107412495, LOC107420561, LOC107420773, LOC107403959, LOC107411849, LOC107420753, LOC107434526, LOC107427997, LOC107422320, LOC107424754, LOC107429620, LOC107406992, LOC107412294, LOC107424654, LOC107435031, LOC107411908, LOC107434234,
LOC107414644, LOC107421289, LOC107433847, LOC107431173, TRNAN-GUU, LOC107429565, LOC107432113, LOC107434067, LOC107433767, LOC107415932, LOC107429969, LOC107427885, LOC107424316, LOC107427154, LOC107423576, LOC107429135, LOC107424453, LOC107425847

Regulon: LOC107415044 targets
Product: ethylene-responsive transcription factor ERN1
